Organism: Dorcoceras hygrometricum
Source: PlantRegMap (part 1 of 2)
Method: promoter scan with the factor's binding motif, no further support

Genes with the motif in their promoter (3129):
F511_00044, F511_00086, F511_00107, F511_00125, F511_00148, F511_00149, F511_00152, F511_00161, F511_00164, F511_00207, F511_00310, F511_00330, F511_00376, F511_00424, F511_00464, F511_00522, F511_00525, F511_00563, F511_00598, F511_00611, F511_00619, F511_00646, F511_00649, F511_00690, F511_00692,
F511_00718, F511_00728, F511_00743, F511_00781, F511_00785, F511_00825, F511_00849, F511_00866, F511_00891, F511_00924, F511_00925, F511_01030, F511_01055, F511_01074, F511_01082, F511_01143, F511_01163, F511_01175, F511_01184, F511_01195, F511_01209, F511_01228, F511_01252, F511_01265, F511_01273,
F511_01276, F511_01349, F511_01355, F511_01392, F511_01476, F511_01525, F511_01530, F511_01583, F511_01620, F511_01623, F511_01627, F511_01666, F511_01686, F511_01705, F511_01787, F511_01792, F511_01819, F511_01894, F511_01913, F511_01927, F511_01930, F511_01931, F511_01936, F511_02001, F511_02002,
F511_02014, F511_02023, F511_02024, F511_02052, F511_02054, F511_02064, F511_02065, F511_02127, F511_02132, F511_02202, F511_02209, F511_02212, F511_02220, F511_02247, F511_02268, F511_02297, F511_02298, F511_02345, F511_02346, F511_02347, F511_02348, F511_02349, F511_02350, F511_02352, F511_02353,
F511_02354, F511_02355, F511_02356, F511_02357, F511_02358, F511_02359, F511_02360, F511_02361, F511_02363, F511_02364, F511_02365, F511_02366, F511_02368, F511_02370, F511_02371, F511_02372, F511_02373, F511_02375, F511_02376, F511_02378, F511_02380, F511_02381, F511_02382, F511_02383, F511_02384,
F511_02388, F511_02389, F511_02392, F511_02395, F511_02396, F511_02397, F511_02398, F511_02399, F511_02400, F511_02402, F511_02404, F511_02406, F511_02408, F511_02409, F511_02412, F511_02414, F511_02415, F511_02416, F511_02418, F511_02420, F511_02421, F511_02422, F511_02423, F511_02424, F511_02425,
F511_02441, F511_02443, F511_02445, F511_02469, F511_02476, F511_02488, F511_02500, F511_02506, F511_02540, F511_02566, F511_02645, F511_02648, F511_02658, F511_02663, F511_02666, F511_02704, F511_02731, F511_02734, F511_02743, F511_02749, F511_02799, F511_02814, F511_02846, F511_02978, F511_02988,
F511_03039, F511_03053, F511_03054, F511_03072, F511_03111, F511_03155, F511_03181, F511_03195, F511_03217, F511_03219, F511_03221, F511_03228, F511_03234, F511_03240, F511_03253, F511_03258, F511_03337, F511_03369, F511_03376, F511_03389, F511_03392, F511_03410, F511_03411, F511_03446, F511_03484,
F511_03498, F511_03511, F511_03545, F511_03546, F511_03547, F511_03561, F511_03565, F511_03589, F511_03613, F511_03622, F511_03647, F511_03680, F511_03707, F511_03735, F511_03763, F511_03775, F511_03815, F511_03919, F511_03983, F511_03990, F511_04013, F511_04026, F511_04057, F511_04064, F511_04077,
F511_04092, F511_04099, F511_04111, F511_04113, F511_04143, F511_04159, F511_04218, F511_04226, F511_04239, F511_04248, F511_04257, F511_04265, F511_04287, F511_04288, F511_04290, F511_04291, F511_04293, F511_04294, F511_04295, F511_04298, F511_04299, F511_04301, F511_04306, F511_04307, F511_04308,
F511_04311, F511_04312, F511_04313, F511_04314, F511_04315, F511_04317, F511_04318, F511_04319, F511_04321, F511_04322, F511_04323, F511_04324, F511_04325, F511_04326, F511_04328, F511_04332, F511_04334, F511_04336, F511_04337, F511_04338, F511_04363, F511_04374, F511_04419, F511_04446, F511_04452,
F511_04462, F511_04477, F511_04491, F511_04495, F511_04496, F511_04510, F511_04513, F511_04519, F511_04544, F511_04571, F511_04584, F511_04610, F511_04618, F511_04658, F511_04664, F511_04675, F511_04712, F511_04719, F511_04720, F511_04723, F511_04742, F511_04756, F511_04764, F511_04775, F511_04777,
F511_04812, F511_04816, F511_04817, F511_04827, F511_04840, F511_04876, F511_04896, F511_04920, F511_04927, F511_04935, F511_04968, F511_05022, F511_05026, F511_05116, F511_05124, F511_05150, F511_05187, F511_05278, F511_05280, F511_05301, F511_05303, F511_05314, F511_05322, F511_05326, F511_05366,
F511_05384, F511_05414, F511_05428, F511_05461, F511_05488, F511_05520, F511_05531, F511_05537, F511_05622, F511_05629, F511_05637, F511_05644, F511_05680, F511_05736, F511_05745, F511_05766, F511_05771, F511_05808, F511_05844, F511_05861, F511_05889, F511_05905, F511_05939, F511_06003, F511_06029,
F511_06068, F511_06103, F511_06136, F511_06141, F511_06209, F511_06213, F511_06227, F511_06232, F511_06246, F511_06257, F511_06273, F511_06275, F511_06284, F511_06290, F511_06295, F511_06310, F511_06353, F511_06371, F511_06392, F511_06512, F511_06525, F511_06540, F511_06560, F511_06579, F511_06580,
F511_06582, F511_06606, F511_06623, F511_06636, F511_06673, F511_06679, F511_06703, F511_06706, F511_06800, F511_06818, F511_06821, F511_06851, F511_06865, F511_06888, F511_06898, F511_06899, F511_06935, F511_06991, F511_06998, F511_07014, F511_07020, F511_07056, F511_07064, F511_07205, F511_07233,
F511_07249, F511_07255, F511_07302, F511_07345, F511_07353, F511_07379, F511_07384, F511_07403, F511_07435, F511_07483, F511_07495, F511_07499, F511_07518, F511_07522, F511_07537, F511_07551, F511_07556, F511_07565, F511_07596, F511_07635, F511_07642, F511_07666, F511_07696, F511_07736, F511_07769,
F511_07824, F511_07865, F511_07891, F511_07919, F511_07921, F511_07927, F511_07928, F511_07985, F511_08026, F511_08027, F511_08028, F511_08029, F511_08037, F511_08038, F511_08040, F511_08041, F511_08042, F511_08043, F511_08044, F511_08045, F511_08046, F511_08048, F511_08050, F511_08051, F511_08052,
F511_08053, F511_08055, F511_08056, F511_08057, F511_08060, F511_08069, F511_08075, F511_08078, F511_08079, F511_08080, F511_08081, F511_08082, F511_08083, F511_08084, F511_08085, F511_08088, F511_08089, F511_08091, F511_08092, F511_08093, F511_08095, F511_08096, F511_08097, F511_08098, F511_08099,
F511_08102, F511_08104, F511_08105, F511_08106, F511_08107, F511_08108, F511_08109, F511_08111, F511_08112, F511_08114, F511_08117, F511_08118, F511_08119, F511_08120, F511_08121, F511_08122, F511_08124, F511_08125, F511_08126, F511_08127, F511_08128, F511_08129, F511_08160, F511_08263, F511_08301,
F511_08339, F511_08342, F511_08360, F511_08379, F511_08388, F511_08419, F511_08474, F511_08489, F511_08490, F511_08491, F511_08492, F511_08493, F511_08496, F511_08497, F511_08499, F511_08500, F511_08501, F511_08502, F511_08503, F511_08504, F511_08505, F511_08506, F511_08507, F511_08510, F511_08511,
F511_08512, F511_08513, F511_08514, F511_08517, F511_08519, F511_08520, F511_08521, F511_08522, F511_08524, F511_08528, F511_08529, F511_08531, F511_08536, F511_08539, F511_08540, F511_08541, F511_08574, F511_08600, F511_08602, F511_08606, F511_08650, F511_08663, F511_08679, F511_08698, F511_08708,
F511_08712, F511_08788, F511_08816, F511_08825, F511_08838, F511_08851, F511_08887, F511_08891, F511_09027, F511_09058, F511_09089, F511_09090, F511_09093, F511_09110, F511_09119, F511_09129, F511_09172, F511_09182, F511_09236, F511_09258, F511_09268, F511_09283, F511_09290, F511_09295, F511_09306,
F511_09347, F511_09360, F511_09364, F511_09365, F511_09366, F511_09367, F511_09368, F511_09370, F511_09371, F511_09372, F511_09373, F511_09377, F511_09380, F511_09383, F511_09384, F511_09385, F511_09388, F511_09389, F511_09390, F511_09391, F511_09392, F511_09393, F511_09394, F511_09396, F511_09397,
F511_09399, F511_09400, F511_09403, F511_09404, F511_09407, F511_09408, F511_09426, F511_09438, F511_09441, F511_09445, F511_09447, F511_09448, F511_09451, F511_09452, F511_09453, F511_09454, F511_09456, F511_09457, F511_09458, F511_09459, F511_09460, F511_09462, F511_09474, F511_09525, F511_09546,
F511_09548, F511_09567, F511_09577, F511_09583, F511_09591, F511_09594, F511_09597, F511_09598, F511_09652, F511_09653, F511_09657, F511_09676, F511_09694, F511_09723, F511_09726, F511_09793, F511_09819, F511_09828, F511_09831, F511_09849, F511_09863, F511_09931, F511_09966, F511_10002, F511_10016,
F511_10017, F511_10040, F511_10053, F511_10086, F511_10139, F511_10143, F511_10148, F511_10152, F511_10209, F511_10211, F511_10212, F511_10239, F511_10254, F511_10299, F511_10334, F511_10339, F511_10351, F511_10354, F511_10358, F511_10368, F511_10453, F511_10460, F511_10471, F511_10490, F511_10501,
F511_10552, F511_10601, F511_10634, F511_10644, F511_10651, F511_10660, F511_10671, F511_10691, F511_10802, F511_10806, F511_10826, F511_10853, F511_10856, F511_10873, F511_10876, F511_10905, F511_10922, F511_10941, F511_10954, F511_10992, F511_11006, F511_11015, F511_11019, F511_11027, F511_11028,
F511_11031, F511_11063, F511_11075, F511_11077, F511_11085, F511_11090, F511_11111, F511_11122, F511_11126, F511_11127, F511_11210, F511_11223, F511_11245, F511_11277, F511_11299, F511_11308, F511_11313, F511_11322, F511_11367, F511_11401, F511_11429, F511_11468, F511_11520, F511_11523, F511_11538,
F511_11549, F511_11590, F511_11595, F511_11603, F511_11630, F511_11633, F511_11643, F511_11644, F511_11650, F511_11655, F511_11669, F511_11698, F511_11705, F511_11707, F511_11714, F511_11733, F511_11746, F511_11764, F511_11765, F511_11793, F511_11837, F511_11838, F511_11905, F511_11922, F511_11923,
F511_11935, F511_11958, F511_11998, F511_12010, F511_12011, F511_12017, F511_12043, F511_12096, F511_12109, F511_12128, F511_12253, F511_12254, F511_12268, F511_12274, F511_12284, F511_12286, F511_12288, F511_12305, F511_12313, F511_12337, F511_12360, F511_12392, F511_12395, F511_12416, F511_12418,
F511_12428, F511_12440, F511_12468, F511_12534, F511_12547, F511_12551, F511_12555, F511_12584, F511_12595, F511_12611, F511_12635, F511_12656, F511_12688, F511_12726, F511_12735, F511_12761, F511_12770, F511_12783, F511_12823, F511_12826, F511_12835, F511_12941, F511_12947, F511_13034, F511_13037,
F511_13078, F511_13085, F511_13087, F511_13095, F511_13120, F511_13122, F511_13212, F511_13214, F511_13247, F511_13250, F511_13307, F511_13322, F511_13342, F511_13353, F511_13375, F511_13393, F511_13403, F511_13404, F511_13418, F511_13419, F511_13446, F511_13516, F511_13550, F511_13565, F511_13570,
F511_13588, F511_13589, F511_13608, F511_13619, F511_13629, F511_13640, F511_13654, F511_13678, F511_13713, F511_13740, F511_13741, F511_13752, F511_13773, F511_13783, F511_13810, F511_13827, F511_13843, F511_13846, F511_13882, F511_13955, F511_13958, F511_13983, F511_14019, F511_14048, F511_14071,
F511_14079, F511_14086, F511_14088, F511_14144, F511_14148, F511_14168, F511_14216, F511_14281, F511_14282, F511_14343, F511_14356, F511_14372, F511_14379, F511_14381, F511_14400, F511_14401, F511_14411, F511_14442, F511_14449, F511_14476, F511_14499, F511_14502, F511_14507, F511_14536, F511_14537,
F511_14632, F511_14641, F511_14649, F511_14651, F511_14672, F511_14675, F511_14679, F511_14690, F511_14699, F511_14703, F511_14744, F511_14746, F511_14750, F511_14751, F511_14787, F511_14824, F511_14849, F511_14858, F511_14871, F511_14940, F511_14971, F511_14975, F511_14980, F511_14982, F511_14986,
F511_14988, F511_14992, F511_15023, F511_15027, F511_15032, F511_15037, F511_15058, F511_15059, F511_15097, F511_15117, F511_15125, F511_15126, F511_15136, F511_15137, F511_15139, F511_15145, F511_15150, F511_15154, F511_15167, F511_15178, F511_15209, F511_15253, F511_15255, F511_15287, F511_15291,
F511_15304, F511_15357, F511_15373, F511_15400, F511_15470, F511_15507, F511_15512, F511_15518, F511_15544, F511_15546, F511_15547, F511_15548, F511_15550, F511_15553, F511_15554, F511_15556, F511_15559, F511_15561, F511_15564, F511_15567, F511_15568, F511_15569, F511_15571, F511_15573, F511_15574,
F511_15578, F511_15607, F511_15656, F511_15695, F511_15734, F511_15736, F511_15747, F511_15780, F511_15784, F511_15795, F511_15824, F511_15825, F511_15828, F511_15847, F511_15882, F511_15886, F511_15966, F511_15987, F511_16015, F511_16020, F511_16027, F511_16035, F511_16039, F511_16050, F511_16083,
F511_16092, F511_16108, F511_16109, F511_16145, F511_16146, F511_16147, F511_16179, F511_16182, F511_16199, F511_16200, F511_16202, F511_16203, F511_16204, F511_16206, F511_16208, F511_16209, F511_16211, F511_16212, F511_16219, F511_16220, F511_16221, F511_16222, F511_16223, F511_16224, F511_16227,
F511_16237, F511_16247, F511_16249, F511_16279, F511_16290, F511_16384, F511_16414, F511_16415, F511_16431, F511_16442, F511_16470, F511_16543, F511_16563, F511_16592, F511_16641, F511_16706, F511_16714, F511_16721, F511_16732, F511_16746, F511_16779, F511_16786, F511_16797, F511_16821, F511_16835,
F511_16901, F511_16902, F511_16933, F511_16934, F511_16935, F511_16937, F511_16939, F511_16972, F511_16973, F511_16983, F511_16984, F511_17035, F511_17074, F511_17082, F511_17090, F511_17091, F511_17096, F511_17118, F511_17125, F511_17162, F511_17187, F511_17192, F511_17215, F511_17220, F511_17271,
F511_17272, F511_17274, F511_17321, F511_17339, F511_17373, F511_17384, F511_17400, F511_17451, F511_17458, F511_17464, F511_17468, F511_17472, F511_17487, F511_17496, F511_17500, F511_17502, F511_17510, F511_17516, F511_17539, F511_17576, F511_17586, F511_17590, F511_17591, F511_17613, F511_17680,
F511_17693, F511_17702, F511_17749, F511_17750, F511_17758, F511_17833, F511_17849, F511_17864, F511_17907, F511_17922, F511_17925, F511_17932, F511_17961, F511_17978, F511_17982, F511_18013, F511_18021, F511_18022, F511_18036, F511_18051, F511_18091, F511_18109, F511_18118, F511_18142, F511_18168,
F511_18180, F511_18194, F511_18197, F511_18205, F511_18225, F511_18247, F511_18272, F511_18293, F511_18295, F511_18316, F511_18326, F511_18334, F511_18350, F511_18371, F511_18375, F511_18431, F511_18436, F511_18442, F511_18463, F511_18498, F511_18504, F511_18533, F511_18548, F511_18549, F511_18550,
F511_18559, F511_18561, F511_18574, F511_18624, F511_18678, F511_18690, F511_18693, F511_18792, F511_18802, F511_18830, F511_18842, F511_18851, F511_18852, F511_18854, F511_18858, F511_18864, F511_18877, F511_18882, F511_18947, F511_18965, F511_18980, F511_18984, F511_19027, F511_19104, F511_19109,
F511_19111, F511_19115, F511_19156, F511_19227, F511_19235, F511_19242, F511_19244, F511_19258, F511_19268, F511_19297, F511_19310, F511_19315, F511_19346, F511_19354, F511_19365, F511_19379, F511_19388, F511_19395, F511_19399, F511_19406, F511_19443, F511_19452, F511_19459, F511_19460, F511_19468,
F511_19483, F511_19484, F511_19493, F511_19496, F511_19499, F511_19545, F511_19574, F511_19576, F511_19578, F511_19581, F511_19582, F511_19585, F511_19599, F511_19604, F511_19649, F511_19674, F511_19677, F511_19681, F511_19683, F511_19684, F511_19709, F511_19718, F511_19736, F511_19740, F511_19741,
F511_19755, F511_19774, F511_19784, F511_19800, F511_19849, F511_19876, F511_19965, F511_19994, F511_20011, F511_20027, F511_20056, F511_20155, F511_20170, F511_20172, F511_20173, F511_20175, F511_20179, F511_20191, F511_20265, F511_20302, F511_20359, F511_20397, F511_20407, F511_20429, F511_20449,
F511_20455, F511_20461, F511_20475, F511_20476, F511_20510, F511_20514, F511_20518, F511_20523, F511_20533, F511_20535, F511_20543, F511_20549, F511_20559, F511_20583, F511_20585, F511_20608, F511_20610, F511_20667, F511_20693, F511_20695, F511_20738, F511_20757, F511_20788, F511_20789, F511_20797,
F511_20817, F511_20821, F511_20849, F511_20853, F511_20860, F511_20866, F511_20892, F511_20907, F511_20928, F511_20966, F511_20994, F511_20997, F511_21003, F511_21049, F511_21054, F511_21068, F511_21070, F511_21076, F511_21079, F511_21102, F511_21110, F511_21135, F511_21137, F511_21139, F511_21157,
F511_21159, F511_21166, F511_21213, F511_21228, F511_21236, F511_21238, F511_21250, F511_21266, F511_21285, F511_21289, F511_21294, F511_21296, F511_21309, F511_21313, F511_21326, F511_21368, F511_21371, F511_21375, F511_21523, F511_21538, F511_21542, F511_21545, F511_21546, F511_21548, F511_21555,
F511_21558, F511_21592, F511_21616, F511_21622, F511_21627, F511_21693, F511_21726, F511_21769, F511_21783, F511_21803, F511_21834, F511_21889, F511_21897, F511_21901, F511_21921, F511_21943, F511_21947, F511_21949, F511_21950, F511_22022, F511_22030, F511_22031, F511_22057, F511_22076, F511_22111,
F511_22138, F511_22157, F511_22170, F511_22218, F511_22223, F511_22235, F511_22257, F511_22262, F511_22267, F511_22279, F511_22282, F511_22312, F511_22318, F511_22339, F511_22345, F511_22346, F511_22352, F511_22354, F511_22355, F511_22417, F511_22423, F511_22436, F511_22451, F511_22481, F511_22507,
F511_22511, F511_22521, F511_22523, F511_22540, F511_22544, F511_22550, F511_22553, F511_22639, F511_22640, F511_22674, F511_22687, F511_22695, F511_22719, F511_22754, F511_22756, F511_22780, F511_22837, F511_22842, F511_22878, F511_22890, F511_22944, F511_22954, F511_23013, F511_23018, F511_23027,
F511_23037, F511_23045, F511_23047, F511_23057, F511_23081, F511_23122, F511_23131, F511_23168, F511_23174, F511_23205, F511_23226, F511_23227, F511_23234, F511_23248, F511_23340, F511_23356, F511_23385, F511_23403, F511_23416, F511_23427, F511_23435, F511_23458, F511_23476, F511_23499, F511_23506,
F511_23512, F511_23534, F511_23537, F511_23559, F511_23566, F511_23584, F511_23669, F511_23686, F511_23688, F511_23689, F511_23706, F511_23708, F511_23712, F511_23735, F511_23736, F511_23738, F511_23771, F511_23777, F511_23786, F511_23792, F511_23828, F511_23902, F511_23913, F511_23920, F511_23971,
F511_23976, F511_23987, F511_23989, F511_24022, F511_24043, F511_24074, F511_24102, F511_24104, F511_24119, F511_24125, F511_24129, F511_24145, F511_24159, F511_24164, F511_24175, F511_24182, F511_24183, F511_24196, F511_24202, F511_24253, F511_24273, F511_24274, F511_24275, F511_24277, F511_24278,
F511_24282, F511_24283, F511_24286, F511_24287, F511_24313, F511_24333, F511_24344, F511_24345, F511_24365, F511_24366, F511_24376, F511_24380, F511_24396, F511_24403, F511_24408, F511_24438, F511_24440, F511_24464, F511_24472, F511_24476, F511_24515, F511_24550, F511_24585, F511_24592, F511_24633,
F511_24660, F511_24710, F511_24713, F511_24717, F511_24736, F511_24750, F511_24791, F511_24819, F511_24822, F511_24823, F511_24825, F511_24829, F511_24856, F511_24880, F511_24895, F511_24899, F511_24901, F511_24916, F511_24918, F511_24919, F511_24926, F511_24935, F511_25094, F511_25108, F511_25109,
F511_25113, F511_25128, F511_25139, F511_25183, F511_25190, F511_25193, F511_25195, F511_25200, F511_25204, F511_25205, F511_25207, F511_25208, F511_25209, F511_25210, F511_25211, F511_25212, F511_25234, F511_25242, F511_25253, F511_25284, F511_25288, F511_25291, F511_25338, F511_25340, F511_25409,
F511_25484, F511_25485, F511_25502, F511_25563, F511_25567, F511_25595, F511_25629, F511_25660, F511_25663, F511_25667, F511_25710, F511_25765, F511_25779, F511_25789, F511_25823, F511_25831, F511_25838, F511_25839, F511_25855, F511_25877, F511_25885, F511_25988, F511_26001, F511_26077, F511_26098,
F511_26107, F511_26108, F511_26111, F511_26122, F511_26137, F511_26183, F511_26184, F511_26201, F511_26203, F511_26220, F511_26223, F511_26252, F511_26256, F511_26257, F511_26270, F511_26281, F511_26291, F511_26320, F511_26322, F511_26362, F511_26407, F511_26420, F511_26439, F511_26454, F511_26456

Regulon: F511_09915 targets
